Atrazine degradation - Methylocella silvestris
KEGG pathway msl00791
Organism: Methylocella silvestris (Prokaryotes > Bacteria > Alphaproteobacteria > Methylocella)
Genes are placed on KEGG's reference pathway by orthology. The organism may not use every step.
Class: Metabolism > Xenobiotics biodegradation and metabolism

Reactions:
- Urea => CO2. Urea + H2O <=> CO2 + 2 Ammonia (R00131, EC 3.5.1.5). Catalysed by urease subunit alpha: Msil_2011; urease subunit beta: Msil_2012; urease subunit gamma: Msil_2013.
- Urea => Urea-1-carboxylate. ATP + Urea + HCO3- <=> ADP + Orthophosphate + Urea-1-carboxylate (R00774, EC 6.3.4.6). Catalysed by urea/guanidine carboxylase: Msil_2606.
- Urea-1-carboxylate => CO2. Urea-1-carboxylate + H2O <=> 2 CO2 + 2 Ammonia (R00005, EC 3.5.1.54). Catalysed by allophanate hydrolase: Msil_2607.
- Urea => HCO3-. Urea + 2 H2O <=> HCO3- + 2 Ammonia (R13420, EC 3.5.1.5). Catalysed by urease subunit alpha: Msil_2011; urease subunit beta: Msil_2012; urease subunit gamma: Msil_2013.
- ATP + Guanidine + HCO3- <=> ADP + Orthophosphate + Carboxyguanidine (R13626, EC 6.3.4.26). Catalysed by urea/guanidine carboxylase: Msil_2606.
